RNA processing > RNA modification > dihydrouridylation
Vanilla planifolia, MapMan bin assignment (PLAZA 5.0)

Identifier: 16.5.4
Parent bin: RNA processing > RNA modification
Child terms with annotated genes: RNA processing > RNA modification > dihydrouridylation > tRNA dihydrouridine synthase (4)

RNA processing > RNA modification > dihydrouridylation > tRNA dihydrouridine synthase (4):
HPP92_013484, HPP92_012974, HPP92_014972, HPP92_026038
